Organism: Pelistega ratti. Proteins placed by automatic annotation (unreviewed entries).

Member: glucosamine-1-phosphate N-acetyltransferase (EC 2.3.1.157); UDP-N-acetylglucosamine diphosphorylase (EC 2.7.7.23). Genes: glmU (F9B74_06680, A0A6L9Y853)
  alpha-D-glucosamine 1-phosphate + acetyl-CoA = N-acetyl-alpha-D-glucosamine 1-phosphate + CoA + H(+) [RHEA:13725]
  N-acetyl-alpha-D-glucosamine 1-phosphate + UTP + H(+) = UDP-N-acetyl-alpha-D-glucosamine + diphosphate [RHEA:13509]
Member: UDP-3-O-(3-hydroxymyristoyl)glucosamine N-acyltransferase (EC 2.3.1.191). Genes: lpxD (F9B74_02315, A0A6L9Y3Z1)
  a UDP-3-O-[(3R)-3-hydroxyacyl]-alpha-D-glucosamine + a (3R)-hydroxyacyl-[ACP] = a UDP-2-N,3-O-bis[(3R)-3-hydroxyacyl]-alpha-D-glucosamine + holo-[ACP] + H(+) [RHEA:53836]
Member: lipid-A-disaccharide synthase (EC 2.4.1.182). Genes: lpxB (F9B74_02300, A0A6L9Y3Z7)
  a lipid X + a UDP-2-N,3-O-bis[(3R)-3-hydroxyacyl]-alpha-D-glucosamine = a lipid A disaccharide + UDP + H(+) [RHEA:67828]

Pathway: LPS lipid A biosynthesis (bacterial outer membrane biogenesis) in Pelistega ratti.
